Glutathione biosynthesis in Solilutibacter silvestris

Class: Sulfur metabolism. Proteins placed by automatic annotation (unreviewed entries).

Sub-pathway: glutathione from L-cysteine and L-glutamate
Step 2 of 2: glutathione synthase (EC 6.3.2.3). Genes: gshB (Lysil_1655, A0A2K1PXH1)
  gamma-L-glutamyl-L-cysteine + glycine + ATP = glutathione + ADP + phosphate + H(+) [RHEA:13557]
